TPPP
Organism: Homo sapiens

Predicted complexes listed under this subunit:
- TPPP, PCTP [hu.MAP3]
- TPPP, IHO1, PCTP [hu.MAP3]